Complex: Predicted complex ATXN2-ATXN2L-DDX6-G3BP2 and others
Organism: Homo sapiens
Complex Portal accession: CPX-18655

Components:
MCRIP1 (Mapk-regulated corepressor-interacting protein 1, UniProt C9JLW8)
DDX6 (Probable ATP-dependent RNA helicase DDX6, UniProt P26196)
LSM12 (Protein LSM12, UniProt Q3MHD2)
NUFIP2 (FMR1-interacting protein NUFIP2, UniProt Q7Z417)
ATXN2L (Ataxin-2-like protein, UniProt Q8WWM7)
ATXN2 (Ataxin-2, UniProt Q99700)
MCRIP2 (MAPK regulated corepressor interacting protein 2, UniProt Q9BUT9)
G3BP2 (Ras GTPase-activating protein-binding protein 2, UniProt Q9UN86)

hu.MAP: huMAP3_08431.1
Evidence: machine learning method evidence used in automatic assertion (ECO:0008004)